A KEGG organism pathway
Organism: Solanum tuberosum (potato) (Eukaryotes > Plants > Eudicots > Nightshade family)
Genes are placed on KEGG's reference pathway by orthology. The organism may not use every step.

## Reaction sequence 1
1. 1-Phosphatidyl-D-myo-inositol => (GlcNAc)1 (Ino-P)1. UDP-N-acetyl-D-glucosamine + 1-Phosphatidyl-D-myo-inositol <=> UDP + G00143 (R05916, EC 2.4.1.198). Catalysed by phosphatidylinositol N-acetylglucosaminyltransferase subunit A: 102597609; phosphatidylinositol N-acetylglucosaminyltransferase subunit H: 102590580; phosphatidylinositol N-acetylglucosaminyltransferase subunit C: 102593563, 102602237; phosphatidylinositol N-acetylglucosaminyltransferase subunit Q: 102602534; phosphatidylinositol N-acetylglucosaminyltransferase subunit P: 102581991, 102582663; dolichol phosphate-mannose biosynthesis regulatory protein: 102584062, 102586050.
2. (GlcNAc)1 (Ino-P)1 => (GlcN)1 (Ino-P)1. G00143 + H2O <=> G00144 + Acetate (R05917, EC 3.5.1.89). Catalysed by N-acetylglucosaminylphosphatidylinositol deacetylase: 102587734, 102587610.
3. (GlcN)1 (Ino-P)1 => (GlcN)1 (Ino(acyl)-P)1. G00144 + Palmitoyl-CoA <=> G00145 + CoA (R05918, EC 2.3.-.-). Catalysed by glucosaminylphosphatidylinositol acyltransferase: 102600940.
4. (GlcN)1 (Ino(acyl)-P)1 => (GlcN)1 (Ino(acyl)-P)1 (Man)1. Dolichyl phosphate D-mannose + G00145 <=> Dolichyl phosphate + G00146 (R05919, EC 2.4.1.-). Catalysed by GPI mannosyltransferase 1 subunit M: 102581482; GPI mannosyltransferase 1 subunit X: 102580422.
5. (GlcN)1 (Ino(acyl)-P)1 (Man)1 <=> (GlcN)1 (Ino(acyl)-P)1 (Man)2. G00146 + Dolichyl phosphate D-mannose <=> G13128 + Dolichyl phosphate (R12350, EC 2.4.1.-). Catalysed by GPI mannosyltransferase 2: 102605992.
6. (GlcN)1 (Ino(acyl)-P)1 (Man)2 <=> (GlcN)1 (Ino(acyl)-P)1 (Man)2 (EtN)1 (P)1. G13128 + Phosphatidylethanolamine <=> G00148 + 1,2-Diacyl-sn-glycerol (R12351, EC 2.7.-.-). Catalysed by GPI ethanolamine phosphate transferase 1: 102581340.
7. (GlcN)1 (Ino(acyl)-P)1 (Man)2 (EtN)1 (P)1 => (GlcN)1 (Ino(acyl)-P)1 (Man)3 (EtN)1 (P)1. Dolichyl phosphate D-mannose + G00148 <=> Dolichyl phosphate + G00149 (R05922, EC 2.4.1.-). Catalysed by GPI mannosyltransferase 3: 102588538.
8. (GlcN)1 (Ino(acyl)-P)1 (Man)3 (EtN)1 (P)1 => (GlcN)1 (Ino(acyl)-P)1 (Man)3 (EtN)2 (P)2. Phosphatidylethanolamine + G00149 <=> 1,2-Diacyl-sn-glycerol + G13044 (R08107, EC 2.7.-.-). Catalysed by GPI ethanolamine phosphate transferase 2/3 subunit F: 102585809, 102589397; GPI ethanolamine phosphate transferase 3 subunit O: 102595821.
9. (GlcN)1 (Ino(acyl)-P)1 (Man)3 (EtN)2 (P)2 => (GlcN)1 (Ino(acyl)-P)1 (Man)3 (EtN)3 (P)3. Phosphatidylethanolamine + G13044 <=> 1,2-Diacyl-sn-glycerol + G13152 (R12702, EC 2.7.-.-). Catalysed by GPI ethanolamine phosphate transferase 2/3 subunit F: 102585809, 102589397; ethanolamine phosphate transferase 2 subunit G: 102578451.

## Reaction sequence 2 (genes listed for only part of it)
1. C22970 => C22971. C22970 + H2O <=> C22971 + Hexadecanoic acid (R13398, EC 3.-.-.-). Catalysed by GPI inositol-deacylase: 102592716.
2. C22971 => C22963. C22971 + H2O <=> C22963 + Ethanolamine phosphate (R13399, EC 3.1.-.-). Catalysed by ethanolamine phosphate phosphodiesterase: 102589837, 102589173.
3. C22963 => C22964. C22963 + H2O <=> C22964 + Unsaturated fatty acid (R13394, EC 3.1.1.-). Catalysed by post-GPI attachment to proteins factor 3: 102577513, 102585916, 102591144, 102601881.
4. C22964 => C22965. Reaction R13396. No gene is listed for this step.

## Further reactions
* (GlcN)1 (Ino(acyl)-P)1 (Man)4 (EtN)1 (P)1 + Phosphatidylethanolamine => (GlcN)1 (Ino(acyl)-P)1 (Man)4 (EtN)2 (P)2. Phosphatidylethanolamine + G00140 <=> 1,2-Diacyl-sn-glycerol + G00141 (R05923, EC 2.7.-.-). Catalysed by GPI ethanolamine phosphate transferase 2/3 subunit F: 102585809, 102589397; GPI ethanolamine phosphate transferase 3 subunit O: 102595821.
* (GlcN)1 (Ino(acyl)-P)1 (Man)4 (EtN)2 (P)2 + Phosphatidylethanolamine => (GlcN)1 (Ino(acyl)-P)1 (Man)4 (EtN)3 (P)3. Phosphatidylethanolamine + G00141 <=> 1,2-Diacyl-sn-glycerol + G00151 (R05924, EC 2.7.-.-). Catalysed by GPI ethanolamine phosphate transferase 2/3 subunit F: 102585809, 102589397; ethanolamine phosphate transferase 2 subunit G: 102578451.
* C22972 => Hexadecanoic acid + C22966. C22972 + H2O <=> C22966 + Hexadecanoic acid (R12687, EC 3.-.-.-). Catalysed by GPI inositol-deacylase: 102592716.

## Other genes on the map
* 102591704: glycosylphosphatidylinositol anchor attachment 1 protein [K05289]
* 102595157: putative GPI-anchor transamidase [K05290]
* 102592961: GPI transamidase component PIG-S [K05291]
* 102593657: GPI transamidase component PIG-T [K05292]
* 102580226: phosphatidylinositol glycan anchor biosynthesis class U protein [K05293]

The pathway described above: Glycosylphosphatidylinositol (GPI)-anchor biosynthesis - Solanum tuberosum (potato)
KEGG pathway sot00563
Class: Metabolism > Glycan biosynthesis and metabolism
